Organism: Deinococcus budaensis. Proteins placed by automatic annotation (unreviewed entries).

Sub-pathway: N-formimidoyl-L-glutamate from L-histidine
Step 1 of 3: histidine ammonia-lyase (EC 4.3.1.3). Genes: hutH (HNQ09_001485, A0A7W8GEA4)
  L-histidine = trans-urocanate + NH4(+) [RHEA:21232]
Step 2 of 3: urocanate hydratase (EC 4.2.1.49). Genes: hutU (HNQ09_001489, A0A7W8LPR8)
  4-imidazolone-5-propanoate = trans-urocanate + H2O [RHEA:13101]
Step 3 of 3: imidazolonepropionase (EC 3.5.2.7). Genes: hutI (HNQ09_001486, A0A7W8LPR5)
  4-imidazolone-5-propanoate + H2O = N-formimidoyl-L-glutamate [RHEA:23660]

Pathway: L-histidine degradation into L-glutamate (amino-acid degradation) in Deinococcus budaensis.
